A KEGG organism pathway
Organism: Corynebacterium doosanense (Prokaryotes > Bacteria > Actinomycetota > Corynebacterium)
Projected from a reference pathway through KEGG orthologs, so not all of it need apply to this organism.

Reaction sequence 1
1) Pyruvate => (S)-2-Acetolactate. (S)-2-Acetolactate + CO2 <=> 2 Pyruvate (R00226, EC 2.2.1.6). Catalysed by acetolactate synthase I/II/III large subunit: CDOO_05305, CDOO_06335; acetolactate synthase I/III small subunit: CDOO_06340.
2) (S)-2-Acetolactate <=> 3-Hydroxy-3-methyl-2-oxobutanoic acid (R05071, EC 1.1.1.86). Catalysed by ketol-acid reductoisomerase: CDOO_06345.
3) 3-Hydroxy-3-methyl-2-oxobutanoic acid <=> (R)-2,3-Dihydroxy-3-methylbutanoate. (R)-2,3-Dihydroxy-3-methylbutanoate + NADP+ <=> 3-Hydroxy-3-methyl-2-oxobutanoic acid + NADPH + H+ (R04440, EC 1.1.1.86). Catalysed by ketol-acid reductoisomerase: CDOO_06345.
  Alternative to steps 2-3: (S)-2-Acetolactate => (R)-2,3-Dihydroxy-3-methylbutanoate. (R)-2,3-Dihydroxy-3-methylbutanoate + NADP+ <=> (S)-2-Acetolactate + NADPH + H+ (R04439, EC 1.1.1.86). Catalysed by ketol-acid reductoisomerase: CDOO_06345.
4) (R)-2,3-Dihydroxy-3-methylbutanoate => 3-Methyl-2-oxobutanoic acid. (R)-2,3-Dihydroxy-3-methylbutanoate <=> 3-Methyl-2-oxobutanoic acid + H2O (R04441, EC 4.2.1.9). Catalysed by dihydroxy-acid dehydratase: CDOO_06315, CDOO_11150.
5) 3-Methyl-2-oxobutanoic acid => L-Valine. L-Valine + 2-Oxoglutarate <=> 3-Methyl-2-oxobutanoic acid + L-Glutamate (R01214, EC 2.6.1.42). Catalysed by branched-chain amino acid aminotransferase: CDOO_09635.
6) New starting compound: 2-Oxobutanoate => (S)-2-Aceto-2-hydroxybutanoate. Pyruvate + 2-Oxobutanoate <=> (S)-2-Aceto-2-hydroxybutanoate + CO2 (R08648, EC 2.2.1.6). Catalysed by acetolactate synthase I/II/III large subunit: CDOO_05305, CDOO_06335; acetolactate synthase I/III small subunit: CDOO_06340.
7) (S)-2-Aceto-2-hydroxybutanoate <=> (R)-3-Hydroxy-3-methyl-2-oxopentanoate (R05069, EC 1.1.1.86). Catalysed by ketol-acid reductoisomerase: CDOO_06345.
8) (R)-3-Hydroxy-3-methyl-2-oxopentanoate <=> (R)-2,3-Dihydroxy-3-methylpentanoate. (R)-2,3-Dihydroxy-3-methylpentanoate + NADP+ <=> (R)-3-Hydroxy-3-methyl-2-oxopentanoate + NADPH + H+ (R05068, EC 1.1.1.86). Catalysed by ketol-acid reductoisomerase: CDOO_06345.
9) (R)-2,3-Dihydroxy-3-methylpentanoate => (S)-3-Methyl-2-oxopentanoic acid. (R)-2,3-Dihydroxy-3-methylpentanoate <=> (S)-3-Methyl-2-oxopentanoic acid + H2O (R05070, EC 4.2.1.9). Catalysed by dihydroxy-acid dehydratase: CDOO_06315, CDOO_11150.
10) (S)-3-Methyl-2-oxopentanoic acid => L-Isoleucine. L-Isoleucine + 2-Oxoglutarate <=> (S)-3-Methyl-2-oxopentanoic acid + L-Glutamate (R02199, EC 2.6.1.42). Catalysed by branched-chain amino acid aminotransferase: CDOO_09635.

Reaction sequence 2
1) 3-Methyl-2-oxobutanoic acid + Acetyl-CoA => alpha-Isopropylmalate. alpha-Isopropylmalate + CoA <=> Acetyl-CoA + 3-Methyl-2-oxobutanoic acid + H2O (R01213, EC 2.3.3.13). Catalysed by 2-isopropylmalate synthase: CDOO_01525.
2) alpha-Isopropylmalate <=> (2R,3S)-3-Isopropylmalate. alpha-Isopropylmalate <=> 2-Isopropylmaleate + H2O (R03968, EC 4.2.1.33). Catalysed by 3-isopropylmalate/(R)-2-methylmalate dehydratase large subunit: CDOO_06635; 3-isopropylmalate/(R)-2-methylmalate dehydratase small subunit: CDOO_06640. Then: (2R,3S)-3-Isopropylmalate <=> 2-Isopropylmaleate + H2O (R04001, EC 4.2.1.33). Catalysed by 3-isopropylmalate/(R)-2-methylmalate dehydratase large subunit: CDOO_06635; 3-isopropylmalate/(R)-2-methylmalate dehydratase small subunit: CDOO_06640.
3) (2R,3S)-3-Isopropylmalate => 4-Methyl-2-oxopentanoate. (2R,3S)-3-Isopropylmalate + NAD+ <=> (2S)-2-Isopropyl-3-oxosuccinate + NADH + H+ (R04426, EC 1.1.1.85). Catalysed by 3-isopropylmalate dehydrogenase: CDOO_06385. Then: 4-Methyl-2-oxopentanoate + CO2 <=> (2S)-2-Isopropyl-3-oxosuccinate (R01652). Non-enzymatic.

Reaction sequence 3 (genes listed for only part of it)
1) Pyruvate => (R)-2-Methylmalate. Reaction R07399. No gene is listed for this step.
2) (R)-2-Methylmalate => 2-Methylmaleate. (R)-2-Methylmalate <=> 2-Methylmaleate + H2O (R03896, EC 4.2.1.35). Catalysed by 3-isopropylmalate/(R)-2-methylmalate dehydratase large subunit: CDOO_06635; 3-isopropylmalate/(R)-2-methylmalate dehydratase small subunit: CDOO_06640.
3) 2-Methylmaleate => D-erythro-3-Methylmalate. 2-Methylmaleate + H2O <=> D-erythro-3-Methylmalate (R03898, EC 4.2.1.35). Catalysed by 3-isopropylmalate/(R)-2-methylmalate dehydratase large subunit: CDOO_06635; 3-isopropylmalate/(R)-2-methylmalate dehydratase small subunit: CDOO_06640.
4) D-erythro-3-Methylmalate => 2-Oxobutanoate. 2-Oxobutanoate + CO2 + NADH + H+ <=> D-erythro-3-Methylmalate + NAD+ (R00994, EC 1.1.1.85). Catalysed by 3-isopropylmalate dehydrogenase: CDOO_06385.

Further reactions
  L-Threonine => 2-Oxobutanoate. L-Threonine <=> 2-Oxobutanoate + Ammonia (R00996, EC 4.3.1.19). Catalysed by threonine dehydratase: CDOO_09280.
  3-Methyl-2-oxobutanoic acid <=> L-Valine. L-Valine + Pyruvate <=> 3-Methyl-2-oxobutanoic acid + L-Alanine (R01215, EC 2.6.1.66). Catalysed by alanine-synthesizing transaminase: CDOO_12390.
  L-Leucine <=> 4-Methyl-2-oxopentanoate. L-Leucine + 2-Oxoglutarate <=> 4-Methyl-2-oxopentanoate + L-Glutamate (R01090, EC 2.6.1.42). Catalysed by branched-chain amino acid aminotransferase: CDOO_09635.

The pathway described above: Valine, leucine and isoleucine biosynthesis - Corynebacterium doosanense
KEGG pathway cdo00290
Class: Metabolism > Amino acid metabolism

Modules complete in this genome
  Valine/isoleucine biosynthesis, pyruvate => valine / 2-oxobutanoate => isoleucine (M00019)
  Isoleucine biosynthesis, threonine => 2-oxobutanoate => isoleucine (M00570)
  Leucine biosynthesis, 2-oxoisovalerate => 2-oxoisocaproate (M00432)
